Viral life cycle - HIV-1 - Corynebacterium geronticis
KEGG pathway cgk03250
Organism: Corynebacterium geronticis (Prokaryotes > Bacteria > Actinomycetota > Corynebacterium)
Genes are placed on KEGG's reference pathway by orthology. The organism may not use every step.
Class: Genetic Information Processing > Information processing in viruses

[Genes]
* ppiA (CGERO_00125): Peptidyl-prolyl cis-trans isomerase A [K03767; EC 5.2.1.8]
